EMBL GEMs Salimicrobium jeotgali MJ3: Carbohydrates and related molecules
Organism: Salimicrobium jeotgali MJ3
8 reactions and 10 genes.
The model file names no subsystems; reactions are grouped by the subsystem or pathway that their identifiers have in BiGG, VMH, KEGG or MetaCyc, so a group may be only a fragment of its pathway.

- H2O + NAD+ + Propanal => 2 H+ + NADH + Propionate (n-C3:0) in the cytosol. Aldehyde dehydrogenase  propanal  NAD, encoded by WP_008589596.1 or WP_008591006.1.
- H2O + NAD+ + Aminoacetaldehyde => Glycine + H+ + NADH in the cytosol. Aldehyde dehydrogenase  aminoacetaldehyde  NAD, encoded by WP_008589596.1 or WP_008591006.1.
- L-Arabinose + H+ + NADPH <=> NADP+ + L Arabinitol in the cytosol. Arabinose reductase (EC 1.1.1.2, 1.1.1.21), encoded by WP_008592197.1.
- 2 Glyoxylate + H+ => CO2 + 2 Hydroxy 3 oxopropanoate in the cytosol. Glyoxalate carboligase (EC 4.1.1.47), encoded by WP_008589992.1.
- (R)-Glycerate + NAD+ <=> H+ + NADH + 2 Hydroxy 3 oxopropanoate in the cytosol. 2 hydroxy 3 oxopropionate reductase  NAD (EC 1.1.1, 1.1.1.60), encoded by WP_008588983.1.
- ATP + D Gluconate => 6-Phospho-D-gluconate + ADP + H+ in the cytosol. Gluconokinase (EC 2.7.1.12), encoded by WP_008589509.1.
- 2-Methylcitrate <=> Methylisocitrate in the cytosol. Methyl cis aconitase, encoded by WP_008587242.1.
- FADH2 [cytosol] + 2 H+ [extracellular space] + Menaquinone 7 [cytosol] => FAD [cytosol] + 2 H+ [cytosol] + Menaquinol 7 [cytosol]. Succinate dehydrogenase, encoded by WP_008588624.1 and WP_008588625.1 and WP_008588626.1.